MapMan bin: Protein biosynthesis > organelle machinery > mitochondrial ribosome > large ribosomal subunit proteome > component mtRPL33
Species: Carica papaya
Database: MapMan bin assignment (PLAZA 5.0)
Identifier: 17.7.1.1.28
Parent bin: Protein biosynthesis > organelle machinery > mitochondrial ribosome > large ribosomal subunit proteome

Genes assigned to this bin (1):
- Cpa.g.sc16.89
